# Manes.11G083000 targets

Organism: Manihot esculenta
Source: PlantRegMap
Method: promoter motif matches that lie in conserved elements or pass the FunTFBS conservation filter

Targets with a functional binding site (FunTFBS) (123):
Manes.05G016200, Manes.16G015300, Manes.18G063900, Manes.01G100700, Manes.06G173400, Manes.18G077600, Manes.03G113600, Manes.15G157500, Manes.01G075700, Manes.03G110500, Manes.12G086900, Manes.09G170100, Manes.05G089600, Manes.07G063600, Manes.14G054200, Manes.02G055300, Manes.12G136700, Manes.04G100800, Manes.09G171400, Manes.03G008300, Manes.05G015100, Manes.04G068800, Manes.16G032200, Manes.01G070800, Manes.11G093000,
Manes.07G115900, Manes.02G075900, Manes.15G112400, Manes.15G151500, Manes.09G052100, Manes.13G026400, Manes.05G140900, Manes.S069800, Manes.12G152100, Manes.08G123800, Manes.09G182000, Manes.11G084600, Manes.07G099600, Manes.07G046900, Manes.09G002700, Manes.09G042100, Manes.14G066400, Manes.08G124700, Manes.07G075700, Manes.12G024900, Manes.08G111100, Manes.02G172600, Manes.15G159400, Manes.02G163700, Manes.14G088100,
Manes.11G004100, Manes.09G137500, Manes.02G069600, Manes.13G026800, Manes.06G164600, Manes.18G097400, Manes.09G052200, Manes.11G090300, Manes.03G002600, Manes.17G106600, Manes.09G099400, Manes.14G098000, Manes.08G114500, Manes.16G056600, Manes.17G012300, Manes.14G003900, Manes.12G037800, Manes.16G017200, Manes.17G032900, Manes.17G111400, Manes.08G099800, Manes.01G229400, Manes.09G147400, Manes.16G136500, Manes.05G180500,
Manes.11G086600, Manes.01G233400, Manes.08G145000, Manes.04G104500, Manes.04G084900, Manes.05G117600, Manes.11G024700, Manes.05G010400, Manes.06G126900, Manes.03G167400, Manes.05G076400, Manes.15G037700, Manes.12G087300, Manes.08G168100, Manes.06G093900, Manes.03G150300, Manes.08G052400, Manes.14G017100, Manes.01G218500, Manes.17G041900, Manes.01G022000, Manes.16G057100, Manes.05G067800, Manes.04G013800, Manes.08G128400,
Manes.04G156300, Manes.09G056100, Manes.06G110600, Manes.14G065600, Manes.12G113000, Manes.02G173700, Manes.11G145800, Manes.08G041900, Manes.09G170200, Manes.02G179000, Manes.03G140900, Manes.13G055500, Manes.01G269600, Manes.07G004400, Manes.09G088900, Manes.18G019700, Manes.12G087500, Manes.12G087100, Manes.11G145600, Manes.01G220400, Manes.14G133300, Manes.06G028200, Manes.12G117300

Targets with a motif in a conserved element (323):
Manes.10G040100, Manes.01G106600, Manes.13G147700, Manes.13G071800, Manes.12G009300, Manes.01G110800, Manes.14G113500, Manes.03G108500, Manes.09G183700, Manes.12G043500, Manes.02G035300, Manes.03G156700, Manes.06G048300, Manes.05G186700, Manes.15G157400, Manes.05G080400, Manes.04G071500, Manes.01G200800, Manes.01G081600, Manes.05G176300, Manes.03G024500, Manes.06G127100, Manes.01G029500, Manes.15G043800, Manes.S046900,
Manes.05G008500, Manes.17G005300, Manes.02G020800, Manes.10G012700, Manes.05G105900, Manes.01G194800, Manes.18G029600, Manes.08G032800, Manes.07G084200, Manes.08G097200, Manes.10G091300, Manes.06G105100, Manes.17G086400, Manes.14G102400, Manes.05G104400, Manes.09G179500, Manes.01G255300, Manes.18G021600, Manes.15G003500, Manes.11G140300, Manes.10G135000, Manes.18G040400, Manes.10G145700, Manes.10G079600, Manes.08G137400,
Manes.06G065200, Manes.15G112900, Manes.09G151200, Manes.09G161600, Manes.01G149100, Manes.18G081100, Manes.15G084800, Manes.06G007900, Manes.13G015200, Manes.14G035300, Manes.16G013100, Manes.05G174500, Manes.05G112600, Manes.01G239500, Manes.06G158800, Manes.08G083500, Manes.18G075500, Manes.04G132200, Manes.12G057600, Manes.17G040900, Manes.08G137300, Manes.01G012400, Manes.05G050800, Manes.16G084600, Manes.17G038300,
Manes.03G108100, Manes.02G198300, Manes.03G029600, Manes.05G019000, Manes.01G225600, Manes.02G146100, Manes.05G137800, Manes.10G026400, Manes.13G054800, Manes.17G080700, Manes.15G046200, Manes.02G063500, Manes.08G123000, Manes.13G153800, Manes.03G195800, Manes.12G013100, Manes.10G037800, Manes.05G000500, Manes.06G158600, Manes.14G062600, Manes.11G097300, Manes.09G185900, Manes.11G081600, Manes.05G029500, Manes.09G147300,
Manes.09G081400, Manes.05G026300, Manes.04G135100, Manes.06G019300, Manes.05G154200, Manes.08G108200, Manes.04G024200, Manes.15G032200, Manes.13G127000, Manes.05G204700, Manes.08G058200, Manes.03G124800, Manes.10G021300, Manes.12G152200, Manes.08G074200, Manes.06G069300, Manes.13G092200, Manes.02G166800, Manes.14G115600, Manes.S071400, Manes.S001400, Manes.07G072500, Manes.04G078400, Manes.07G073000, Manes.02G212800,
Manes.05G011400, Manes.05G187200, Manes.07G066200, Manes.17G048200, Manes.04G026400, Manes.03G172500, Manes.09G141200, Manes.04G004300, Manes.09G115500, Manes.05G173900, Manes.12G050100, Manes.09G114000, Manes.14G161900, Manes.15G083200, Manes.02G024500, Manes.01G153000, Manes.15G036100, Manes.15G119000, Manes.02G124400, Manes.11G125300, Manes.11G108500, Manes.06G027300, Manes.02G078500, Manes.03G136600, Manes.17G044300,
Manes.03G190500, Manes.18G116700, Manes.03G114200, Manes.14G044200, Manes.13G042400, Manes.12G146600, Manes.13G039800, Manes.15G127400, Manes.07G119400, Manes.13G143500, Manes.01G263300, Manes.03G171000, Manes.02G149300, Manes.15G031100, Manes.05G054700, Manes.13G040500, Manes.09G176600, Manes.15G073300, Manes.13G032100, Manes.08G005700, Manes.09G149500, Manes.18G044800, Manes.04G150600, Manes.05G054800, Manes.05G136400,
Manes.02G001600, Manes.05G105100, Manes.05G176800, Manes.02G155500, Manes.08G106900, Manes.06G176700, Manes.05G085600, Manes.02G007100, Manes.05G044200, Manes.02G216200, Manes.15G067000, Manes.09G187700, Manes.13G149700, Manes.07G066600, Manes.13G009000, Manes.04G137900, Manes.05G044600, Manes.05G183200, Manes.01G106700, Manes.06G095600, Manes.16G004500, Manes.15G131400, Manes.16G115300, Manes.15G085800, Manes.05G158500,
Manes.12G049200, Manes.01G212300, Manes.05G058300, Manes.14G108200, Manes.04G054400, Manes.18G064000, Manes.15G078200, Manes.11G035600, Manes.14G125600, Manes.09G000500, Manes.08G149600, Manes.05G017000, Manes.12G141300, Manes.13G144200, Manes.03G167300, Manes.15G024100, Manes.10G086600, Manes.09G021100, Manes.01G118000, Manes.06G175000, Manes.14G072400, Manes.07G018300, Manes.18G061900, Manes.09G020700, Manes.13G142900,
Manes.08G132600, Manes.02G217100, Manes.01G205500, Manes.02G084300, Manes.02G126600, Manes.14G012200, Manes.05G133200, Manes.06G116400, Manes.06G080000, Manes.01G025900, Manes.06G071700, Manes.07G105600, Manes.06G052100, Manes.11G132000, Manes.05G028300, Manes.16G091300, Manes.16G086000, Manes.14G069700, Manes.13G116000, Manes.14G101400, Manes.01G240600, Manes.01G273000, Manes.14G016700, Manes.13G138000, Manes.11G125200,
Manes.06G054300, Manes.03G183300, Manes.17G055700, Manes.18G142500, Manes.07G110100, Manes.07G124400, Manes.06G026100, Manes.02G191100, Manes.01G233700, Manes.12G148100, Manes.06G129400, Manes.13G066200, Manes.01G128200, Manes.06G131000, Manes.14G108600, Manes.09G152700, Manes.12G100600, Manes.05G070500, Manes.08G068800, Manes.05G043800, Manes.02G063600, Manes.04G140500, Manes.04G036200, Manes.18G069100, Manes.12G049600,
Manes.08G111200, Manes.09G140500, Manes.15G066200, Manes.18G035300, Manes.16G042700, Manes.17G047900, Manes.05G202300, Manes.12G059100, Manes.05G130300, Manes.15G084700, Manes.04G162300, Manes.12G150700, Manes.04G076700, Manes.12G139000, Manes.15G147700, Manes.01G005300, Manes.12G041300, Manes.16G113500, Manes.02G177000, Manes.18G057800, Manes.18G042500, Manes.06G064500, Manes.18G101500, Manes.11G151500, Manes.02G166600,
Manes.14G016600, Manes.12G057500, Manes.18G060400, Manes.04G000900, Manes.01G110100, Manes.01G262200, Manes.18G100400, Manes.06G159400, Manes.14G161500, Manes.06G123400, Manes.03G197900, Manes.09G153200, Manes.01G187000, Manes.17G034100, Manes.03G200200, Manes.03G057800, Manes.04G102400, Manes.01G166800, Manes.02G162000, Manes.18G000900, Manes.12G088600, Manes.05G145600, Manes.13G043500
